Organism: Solanum lycopersicum
Source: MapMan bin assignment (MapMan store resource 539)

Genes assigned to this bin (12):
LOC101245793, LOC101254197, LOC101260571, LOC101268556, Solyc01g073970, Solyc01g074000, Solyc01g086820, Solyc02g077480, Solyc04g074580, Solyc05g051500, Solyc10g008910, Solyc11g010230

MapMan bin: Chromatin organisation > chromatin structure > DNA wrapping > histone (H3)
Identifier: 12.1.1.3
Parent bin: Chromatin organisation > chromatin structure > DNA wrapping
